Organism: [Enterobacter] lignolyticus SCF1. Proteins placed by automatic annotation (unreviewed entries).

Sub-pathway: glycolate from 2-phosphoglycolate
Step 1 of 1: phosphoglycolate phosphatase (EC 3.1.3.18). Genes: gph (Entcl_0349, E3GBR8)
  2-phosphoglycolate + H2O = glycolate + phosphate [RHEA:14369]

Pathway: glycolate biosynthesis (organic acid metabolism) in [Enterobacter] lignolyticus SCF1.
